Tricarboxylic acid cycle in Polycladomyces abyssicola

Class: Carbohydrate metabolism. Proteins placed by automatic annotation (unreviewed entries).

Sub-pathway: isocitrate from oxaloacetate
Step 1 of 2: citrate synthase (unknown stereospecificity) (EC 2.3.3.16); citrate (Si)-synthase (EC 2.3.3.1). Genes: citZ (JIR001_08420, A0A8D5ZK19)
  oxaloacetate + acetyl-CoA + H2O = citrate + CoA + H(+) [RHEA:16845]
Step 2 of 2: aconitate hydratase (EC 4.2.1.3). Genes: citB (JIR001_05010, A0A8D5ZMW7)
  citrate = D-threo-isocitrate [RHEA:10336]

Sub-pathway: succinate from succinyl-CoA (ligase route)
Step 1 of 1: succinate--CoA ligase (ADP-forming) (EC 6.2.1.5); succinate--CoA ligase (GDP-forming) (EC 6.2.1.4). Genes: sucD (JIR001_18680, A0A8D5UF69), sucC (JIR001_18690, A0A8D5UGL4)
  succinate + ATP + CoA = succinyl-CoA + ADP + phosphate [RHEA:17661]
  GTP + succinate + CoA = succinyl-CoA + GDP + phosphate [RHEA:22120]

Not placed at a step:
Other members. Genes: JIR001_24260 (A0A8D5UIC9)
